Organism: Candidatus Methylospira mobilis. Proteins placed by automatic annotation (unreviewed entries).

Member: ribonucleoside-diphosphate reductase (EC 1.17.4.1). Genes: F6R98_08320 (A0A5Q0BFH3), F6R98_08305 (A0A5Q0BHM8)
  a 2'-deoxyribonucleoside 5'-diphosphate + [thioredoxin]-disulfide + H2O = a ribonucleoside 5'-diphosphate + [thioredoxin]-dithiol [RHEA:23252]

Pathway: DNA replication (genetic information processing) in Candidatus Methylospira mobilis.
